Secondary metabolism
Lonicera japonica, MapMan bin assignment (PLAZA 5.0)

Identifier: 9
Child terms with annotated genes: Secondary metabolism > terpenoids (117); Secondary metabolism > phenolics (65); Secondary metabolism > betaines (2)

Secondary metabolism > terpenoids (117):
- Lj1A1004T81
- Lj1A1044G23
- Lj1A1059G39
- Lj1A1062G22
- Lj1A1118T27
- Lj1A1121T27
- Lj1A1188T47
- Lj1A1220T16
- Lj1A1220T17
- Lj1A574T25
- Lj1A798G43
- Lj1A894T48
- Lj1C1062T7
- Lj1C1189T4
- Lj1C1221T6
- Lj1C518G2
- Lj1P256T46
- Lj2A178G47
- Lj2A198T51
- Lj2A200T28
- Lj2A405T39
- Lj2A407T38
- Lj2A442G45
- Lj2A447T56
- Lj2A718G15
- Lj2A825T28
- Lj2C1029G11
- Lj2C1029T7
- Lj2C200G6
- Lj2C256G13
- Lj2C284T5
- Lj2C304T10
- Lj2C305T2
- Lj2C305T3
- Lj2C31T21
- Lj2C408T2
- Lj2C423G4
- Lj2C506T1
- Lj2C511G6
- Lj2C527T2
- Lj2C52G4
- Lj2C707G6
- Lj2P394T25
- Lj3A1033T59
- Lj3A357T51
- Lj3A376T54
- Lj3A928T54
- Lj3C453G0
- Lj3C808G8
- Lj3C808T7
- Lj3P430T4
- Lj4A243T61
- Lj4A79T57
- Lj4C149T12
- Lj4C251T7
- Lj4C267T4
- Lj4C388G3
- Lj4C388G6
- Lj4C43T5
- Lj4C747T6
- Lj4C751G2
- Lj4C76T5
- Lj4C812T5
- Lj4P264T19
- Lj4P269T15
- Lj5A124T67
- Lj5A170T102
- Lj5A175G91
- Lj5A22G30
- Lj5A292T53
- Lj5A292T55
- Lj5A769G17
- Lj5A781G23
- Lj5C201T11
- Lj5C223G18
- Lj5C223G24
- Lj5C695T2
- Lj5C803G0
- Lj6A301T10
- Lj6A313T17
- Lj6A836G36
- Lj6C302T4
- Lj7A208T26
- Lj7A581T54
- Lj7A745G17
- Lj7A747G74
- Lj7C571T11
- Lj7C637T21
- Lj7C703T4
- Lj7C716T10
- Lj7P559T52
- Lj8A17G19
- Lj8A180G90
- Lj8C136G9
- Lj8C18T3
- Lj8C240G7
- Lj8C319G15
- Lj8C97G11
- Lj9A133T12
- Lj9A25G19
- Lj9A26G17
- Lj9A340G46
- Lj9A340T59
- Lj9A382T62
- Lj9A402G70
- Lj9A409T90
- Lj9A449G48
- Lj9A539T91
- Lj9A623T47
- Lj9A666T47
- Lj9A669T11
- Lj9C633G15
- Lj9C690G4
- Lj9C735G8
- Lju188C5T2
- Lju1987C0T0
- Lju50C0T2

Secondary metabolism > phenolics (65):
Lj1A600T64, Lj1A810T58, Lj1A811T44, Lj1A930T84, Lj1C1221T14, Lj1P1134T22, Lj1P1209T19, Lj1P550T16, Lj1P794T20, Lj1P810T16, Lj1P811T7, Lj2A1021G43, Lj2A1134G25, Lj2A114T40, Lj2A11G48, Lj2A295G67, Lj2C16G3, Lj2P285T40, Lj2P361T21, Lj2P717T12, Lj3A580T66, Lj3A894G20, Lj3A983T60, Lj3C581T3, Lj3C740T7,
Lj4A204T70, Lj4A24T50, Lj4A606G38, Lj4C108T3, Lj4C607T9, Lj5A84G46, Lj5C137T5, Lj5C137T6, Lj5C212T4, Lj5C62T9, Lj6A597T90, Lj6A615G84, Lj6A712T57, Lj6C613T0, Lj6C766G3, Lj6P773T44, Lj6P808T27, Lj7A335T27, Lj7C318T5, Lj7C331T3, Lj7C470G2, Lj7C618G13, Lj7P631T19, Lj8A55T83, Lj8C142T1,
Lj8P142T39, Lj9A177G31, Lj9A180T100, Lj9A180T102, Lj9A180T99, Lj9A186T107, Lj9A186T109, Lj9A470T61, Lj9A688T84, Lj9C177T2, Lj9C179T4, Lj9C180T6, Lj9C186T5, Lj9C688T13, Lju470C11G11

Secondary metabolism > betaines (2):
- Lj5C120T17
- Lju50A4G45
